Cellular respiration > tricarboxylic acid cycle > isocitrate dehydrogenase heterodimer
Chenopodium quinoa, MapMan bin assignment (MapMan store resource 546)

Identifier: 2.3.3
Parent bin: Cellular respiration > tricarboxylic acid cycle
Child terms with annotated genes: Cellular respiration > tricarboxylic acid cycle > isocitrate dehydrogenase heterodimer > catalytic component (2); Cellular respiration > tricarboxylic acid cycle > isocitrate dehydrogenase heterodimer > regulatory component (4)

Cellular respiration > tricarboxylic acid cycle > isocitrate dehydrogenase heterodimer > catalytic component (2):
- aur62040466-ra
- aur62039880-ra

Cellular respiration > tricarboxylic acid cycle > isocitrate dehydrogenase heterodimer > regulatory component (4):
aur62012933-ra aur62027131-ra aur62037855-ra aur62041095-ra
